EMBL GEMs Tenacibaculum maritimum NBRC 15946 NCIMB 2154: Lysine metabolism
Organism: Tenacibaculum maritimum NBRC 15946 NCIMB 2154
16 reactions and 8 genes.
The model file names no subsystems; reactions are grouped by the subsystem or pathway that their identifiers have in BiGG, VMH, KEGG or MetaCyc, so a group may be only a fragment of its pathway.

1. Lysine oxygenase, EC 1.13.12.2
   L-Lysine + O2 => CO2 + H+ + H2O + 5-Aminopentanamide  (cytosol)

2. APENTAMAH, EC 3.5.1.30
   H2O + 5-Aminopentanamide => 5-Aminopentanoate + Ammonia  (cytosol)
   Genes: WP_024741084.1

3. 5-aminopentanoate:2-oxoglutarate aminotransferase, EC 2.6.1.48
   2-Oxoglutarate + 5-Aminopentanoate <=> L-Glutamate + 5-Oxopentanoate  (cytosol)

4. 2 aminoadipate transaminase, EC 2.6.1.39
   L-Glutamate + 2 Oxoadipate <=> 2-Oxoglutarate + L 2 Aminoadipate  (cytosol)

5. D Lysine2 oxoglutarate aminotransferase
   2-Oxoglutarate + D-Lysine <=> D-Glutamate + 6-Amino-2-oxohexanoate  (cytosol)

6. PPD2CSPp spontaneous cyclization reaction
   6-Amino-2-oxohexanoate <=> H2O + Delta1-Piperideine-2-carboxylate  (cytosol)

7. L PipecolateNADP 2 oxidoreductase, EC 1.5.1.21
   H+ + NADPH + Delta1-Piperideine-2-carboxylate => NADP+ + L-Pipecolate  (cytosol)

8. L Pipecolateoxygen 1 6 oxidoreductase, EC 1.5.3.7
   O2 + L-Pipecolate => H+ + Hydrogen peroxide + 2,3,4,5-Tetrahydropyridine-2-carboxylate  (cytosol)

9. AAPSAS, EC 1.2.1.31, 1.4.1.18
   H+ + H2O + 2,3,4,5-Tetrahydropyridine-2-carboxylate <=> L 2 Aminoadipate 6 semialdehyde  (cytosol)

10. L-aminoadipate-semialdehyde dehydrogenase (NADH), EC 1.2.1.31
   H2O + NAD+ + L 2 Aminoadipate 6 semialdehyde => 2 H+ + NADH + L 2 Aminoadipate  (cytosol)
   Genes: WP_024741045.1

11. Glutarate-semialdehyde:NAD+ oxidoreductase, EC 1.2.1.20
   H2O + NAD+ + 5-Oxopentanoate => 2 H+ + NADH + Glutarate  (cytosol)
   Genes: WP_024741018.1 or WP_024741968.1

12. Glutaryl-CoA synthetase, EC 6.2.1.6
   ATP + CoA + Glutarate => ADP + Phosphate + Glutaryl-CoA  (cytosol)
   Genes: WP_024740830.1

13. Glutaryl-CoA dehydrogenase (citosol), EC 1.3.99.7
   FAD + H+ + Glutaryl-CoA => Crotonoyl-CoA + CO2 + FADH2  (cytosol)
   Genes: WP_024741888.1

14. Lysine racemase, EC 5.1.1.9
   L-Lysine <=> D-Lysine  (cytosol)

15. 2 Oxoadipatelipoamde 2 oxidoreductase decarboxylating and acceptor succinylating, EC 1.2.4.2
   H+ + 2 Oxoadipate + Lipoamide => CO2 + S-Glutaryldihydrolipoamide  (cytosol)
   Genes: WP_038025528.1

16. Glutaryl CoAdihydrolipoamide S succinyltransferase, EC 2.3.1.61
   CoA + S-Glutaryldihydrolipoamide => Dihydrolipoamide + Glutaryl-CoA  (cytosol)
   Genes: WP_024741051.1

Genes: WP_024741045.1, WP_024741084.1, WP_024740830.1, WP_024741051.1, WP_024741888.1, WP_038025528.1, WP_024741018.1, WP_024741968.1